Homologous recombination - Mycolicibacterium fortuitum
KEGG pathway mft03440
Organism: Mycolicibacterium fortuitum (Prokaryotes > Bacteria > Actinomycetota > Mycolicibacterium)
Derived from the reference map by orthology, which does not show that the pathway is active here.
Class: Genetic Information Processing > Replication and repair

Homologous recombination (HR) is essential for the accurate repair of DNA double-strand breaks (DSBs), potentially lethal lesions. HR takes place in the late S-G2 phase of the cell cycle and involves the generation of a single-stranded region of DNA, followed by strand invasion, formation of a Holliday junction, DNA synthesis using the intact strand as a template, branch migration and resolution. It is investigated that RecA/Rad51 family proteins play a central role. The breast cancer susceptibility protein Brca2 and the RecQ helicase BLM (Bloom syndrome mutated) are tumor suppressors that maintain genome integrity, at least in part, through HR.

[Genes]
  XA26_40550: Single-strand DNA binding protein [K03111]
  XA26_60550: Single-stranded DNA-binding protein [K03111]
  recF (XA26_00040): RecF [K03629]
  recO (XA26_39040): RecO [K03584]
  recR (XA26_56650): RecR [K06187]
  XA26_26180: RecA protein [K03553]
  XA26_35500: DNA polymerase I [K02335; EC 2.7.7.7]
  ruvA (XA26_27800): RuvA [K03550]
  ruvB (XA26_27810): RuvB [K03551; EC 5.6.2.4]
  XA26_27790: Crossover junction endodeoxyribonuclease RuvC [K01159; EC 3.1.21.10]
  XA26_23820: ATP-dependent DNA helicase RecG [K03655; EC 5.6.2.4]
  XA26_49820: Exodeoxyribonuclease V beta chain [K03582; EC 3.1.11.5]
  XA26_49810: Exodeoxyribonuclease V gamma chain [K03583; EC 3.1.11.5]
  XA26_49830: Exodeoxyribonuclease V alpha chain [K03581; EC 3.1.11.5]
  XA26_29950: DNA polymerase III alpha subunit [K02337; EC 2.7.7.7]
  XA26_00020: DNA polymerase III beta subunit [K02338; EC 2.7.7.7]
  XA26_56710: DNA polymerase III subunits gamma and tau [K02343; EC 2.7.7.7]
  XA26_39750: DNA polymerase III delta subunit [K02340; EC 2.7.7.7]
  XA26_54880: DNA polymerase III delta prime subunit [K02341; EC 2.7.7.7]
  XA26_37070: DNA polymerase III epsilon subunit [K02342; EC 2.7.7.7]
  XA26_56470: DNA polymerase III epsilon subunit [K02342; EC 2.7.7.7]
  XA26_28860: Helicase PriA essential for oriC/DnaA-independent DNA replication [K04066; EC 5.6.2.4]
